L-tryptophan biosynthesis in Allopontixanthobacter confluentis

Class: Amino-acid biosynthesis. Proteins placed by automatic annotation (unreviewed entries).

Sub-pathway: L-tryptophan from chorismate
Step 1 of 5: anthranilate synthase (EC 4.1.3.27). Genes: trpE (GRI44_05465, A0A6L7GFD2)
  chorismate + L-glutamine = anthranilate + pyruvate + L-glutamate + H(+) [RHEA:21732]
Step 2 of 5: anthranilate phosphoribosyltransferase (EC 2.4.2.18). Genes: trpD (GRI44_05480, A0A6L7GGX7)
  N-(5-phospho-beta-D-ribosyl)anthranilate + diphosphate = 5-phospho-alpha-D-ribose 1-diphosphate + anthranilate [RHEA:11768]
Step 3 of 5: phosphoribosylanthranilate isomerase (EC 5.3.1.24). Genes: trpF (GRI44_06385, A0A6L7GEN8)
  N-(5-phospho-beta-D-ribosyl)anthranilate = 1-(2-carboxyphenylamino)-1-deoxy-D-ribulose 5-phosphate [RHEA:21540]
Step 4 of 5: indole-3-glycerol-phosphate synthase (EC 4.1.1.48). Genes: trpC (GRI44_05485, A0A6L7GE27)
  1-(2-carboxyphenylamino)-1-deoxy-D-ribulose 5-phosphate + H(+) = (1S,2R)-1-C-(indol-3-yl)glycerol 3-phosphate + CO2 + H2O [RHEA:23476]
Step 5 of 5: tryptophan synthase (EC 4.2.1.20). Genes: trpA (GRI44_06395, A0A6L7GEJ9), trpB (GRI44_06390, A0A6L7GHH3)
  (1S,2R)-1-C-(indol-3-yl)glycerol 3-phosphate + L-serine = D-glyceraldehyde 3-phosphate + L-tryptophan + H2O [RHEA:10532]
